AMP biosynthesis via de novo pathway in Agromyces cerinus subsp. cerinus

Class: Purine metabolism. Proteins placed by automatic annotation (unreviewed entries).

Sub-pathway: AMP from IMP
Step 1 of 2: adenylosuccinate synthase (EC 6.3.4.4). Genes: purA (SAMN05443544_1386, A0A1N6ERG0)
  IMP + L-aspartate + GTP = N(6)-(1,2-dicarboxyethyl)-AMP + GDP + phosphate + 2 H(+) [RHEA:15753]
